A KEGG organism pathway
Organism: Loxodonta africana (African savanna elephant) (Eukaryotes > Animals > Mammals > Proboscidea)
Genes are placed on KEGG's reference pathway by orthology. The organism may not use every step.

## Reaction sequence 1
Step 1: L-Leucine <=> 4-Methyl-2-oxopentanoate. L-Leucine + 2-Oxoglutarate <=> 4-Methyl-2-oxopentanoate + L-Glutamate (R01090, EC 2.6.1.42). Catalysed by branched-chain amino acid aminotransferase: BCAT2 (100661610), BCAT1 (100666136).
Step 2: 4-Methyl-2-oxopentanoate + Enzyme N6-(lipoyl)lysine => [Dihydrolipoyllysine-residue (2-methylpropanoyl)transferase] S-(3-methylbutanoyl)dihydrolipoyllysine. 4-Methyl-2-oxopentanoate + Thiamin diphosphate <=> 3-Methyl-1-hydroxybutyl-ThPP + CO2 (R07601, EC 1.2.4.4). Catalysed by 2-oxoisovalerate dehydrogenase E1 component subunit alpha: BCKDHA (100654926); 2-oxoisovalerate dehydrogenase E1 component subunit beta: BCKDHB (100658914). Then: 3-Methyl-1-hydroxybutyl-ThPP + Enzyme N6-(lipoyl)lysine <=> [Dihydrolipoyllysine-residue (2-methylpropanoyl)transferase] S-(3-methylbutanoyl)dihydrolipoyllysine + Thiamin diphosphate (R07602, EC 1.2.4.4). Catalysed by 2-oxoisovalerate dehydrogenase E1 component subunit alpha: BCKDHA; 2-oxoisovalerate dehydrogenase E1 component subunit beta: BCKDHB.
Step 3: [Dihydrolipoyllysine-residue (2-methylpropanoyl)transferase] S-(3-methylbutanoyl)dihydrolipoyllysine => 3-Methylbutanoyl-CoA + Enzyme N6-(dihydrolipoyl)lysine. 3-Methylbutanoyl-CoA + Enzyme N6-(dihydrolipoyl)lysine <=> CoA + [Dihydrolipoyllysine-residue (2-methylpropanoyl)transferase] S-(3-methylbutanoyl)dihydrolipoyllysine (R04097, EC 2.3.1.168). Catalysed by 2-oxoisovalerate dehydrogenase E2 component (dihydrolipoyl transacylase): DBT (100658104).
Step 4: Enzyme N6-(dihydrolipoyl)lysine => Enzyme N6-(lipoyl)lysine. Enzyme N6-(dihydrolipoyl)lysine + NAD+ <=> Enzyme N6-(lipoyl)lysine + NADH + H+ (R07618, EC 1.8.1.4). Catalysed by dihydrolipoyl dehydrogenase: DLD (100675555).
Step 5: From the product of step 3: 3-Methylbutanoyl-CoA => 3-Methylcrotonyl-CoA. 3-Methylbutanoyl-CoA + FAD <=> 3-Methylcrotonyl-CoA + FADH2 (R04095, EC 1.3.8.4, 1.3.8.7). Catalysed by acyl-CoA dehydrogenase: ACADM (100673289); isovaleryl-CoA dehydrogenase: IVD (100669417).
Step 6: 3-Methylcrotonyl-CoA => 3-Methylglutaconyl-CoA. ATP + 3-Methylcrotonyl-CoA + HCO3- <=> ADP + Orthophosphate + 3-Methylglutaconyl-CoA (R04138, EC 6.4.1.4). Catalysed by 3-methylcrotonyl-CoA carboxylase alpha subunit: MCCC1 (100671856); 3-methylcrotonyl-CoA carboxylase beta subunit: MCCC2 (100659131).
Step 7: 3-Methylglutaconyl-CoA <=> (S)-3-Hydroxy-3-methylglutaryl-CoA. (S)-3-Hydroxy-3-methylglutaryl-CoA <=> 3-Methylglutaconyl-CoA + H2O (R02085, EC 4.2.1.18). Catalysed by methylglutaconyl-CoA hydratase: AUH (100657394).
Step 8: (S)-3-Hydroxy-3-methylglutaryl-CoA => Acetoacetate. (S)-3-Hydroxy-3-methylglutaryl-CoA <=> Acetyl-CoA + Acetoacetate (R01360, EC 4.1.3.4). Catalysed by hydroxymethylglutaryl-CoA lyase: HMGCLL1 (100666978), HMGCL (100667236).

## Reaction sequence 2
Step 1: Propanoyl-CoA => (S)-Methylmalonyl-CoA. ATP + Propanoyl-CoA + HCO3- <=> ADP + Orthophosphate + (S)-Methylmalonyl-CoA (R01859, EC 6.4.1.3). Catalysed by propionyl-CoA carboxylase alpha subunit: PCCA (100673786); propionyl-CoA carboxylase beta subunit: PCCB (100667917).
Step 2: (S)-Methylmalonyl-CoA <=> (R)-Methylmalonyl-CoA. (R)-Methylmalonyl-CoA <=> (S)-Methylmalonyl-CoA (R02765, EC 5.1.99.1). Catalysed by methylmalonyl-CoA/ethylmalonyl-CoA epimerase: MCEE (100654734).
Step 3: (R)-Methylmalonyl-CoA <=> Succinyl-CoA (R00833, EC 5.4.99.2). Catalysed by methylmalonyl-CoA mutase: MMUT (100674197).

## Further reactions
3-Methyl-2-oxobutanoic acid + Thiamin diphosphate => 2-Methyl-1-hydroxypropyl-ThPP. 3-Methyl-2-oxobutanoic acid + Thiamin diphosphate <=> 2-Methyl-1-hydroxypropyl-ThPP + CO2 (R07599, EC 1.2.4.4). Catalysed by 2-oxoisovalerate dehydrogenase E1 component subunit alpha: BCKDHA; 2-oxoisovalerate dehydrogenase E1 component subunit beta: BCKDHB.
2-Methyl-1-hydroxypropyl-ThPP + Enzyme N6-(lipoyl)lysine <=> [Dihydrolipoyllysine-residue (2-methylpropanoyl)transferase] S-(2-methylpropanoyl)dihydrolipoyllysine + Thiamin diphosphate (R07600, EC 1.2.4.4). Catalysed by 2-oxoisovalerate dehydrogenase E1 component subunit alpha: BCKDHA; 2-oxoisovalerate dehydrogenase E1 component subunit beta: BCKDHB.
(S)-3-Methyl-2-oxopentanoic acid + Thiamin diphosphate => 2-Methyl-1-hydroxybutyl-ThPP. (S)-3-Methyl-2-oxopentanoic acid + Thiamin diphosphate <=> 2-Methyl-1-hydroxybutyl-ThPP + CO2 (R07603, EC 1.2.4.4). Catalysed by 2-oxoisovalerate dehydrogenase E1 component subunit alpha: BCKDHA; 2-oxoisovalerate dehydrogenase E1 component subunit beta: BCKDHB.
Enzyme N6-(lipoyl)lysine + 2-Methyl-1-hydroxybutyl-ThPP => [Dihydrolipoyllysine-residue (2-methylpropanoyl)transferase] S-(2-methylbutanoyl)dihydrolipoyllysine + Thiamin diphosphate. 2-Methyl-1-hydroxybutyl-ThPP + Enzyme N6-(lipoyl)lysine <=> [Dihydrolipoyllysine-residue (2-methylpropanoyl)transferase] S-(2-methylbutanoyl)dihydrolipoyllysine + Thiamin diphosphate (R07604, EC 1.2.4.4). Catalysed by 2-oxoisovalerate dehydrogenase E1 component subunit alpha: BCKDHA; 2-oxoisovalerate dehydrogenase E1 component subunit beta: BCKDHB.
[Dihydrolipoyllysine-residue (2-methylpropanoyl)transferase] S-(2-methylbutanoyl)dihydrolipoyllysine => (S)-2-Methylbutanoyl-CoA + Enzyme N6-(dihydrolipoyl)lysine. (S)-2-Methylbutanoyl-CoA + Enzyme N6-(dihydrolipoyl)lysine <=> CoA + [Dihydrolipoyllysine-residue (2-methylpropanoyl)transferase] S-(2-methylbutanoyl)dihydrolipoyllysine (R03174, EC 2.3.1.168). Catalysed by 2-oxoisovalerate dehydrogenase E2 component (dihydrolipoyl transacylase): DBT.
(S)-2-Methylbutanoyl-CoA => 2-Methylbut-2-enoyl-CoA. (S)-2-Methylbutanoyl-CoA + Acceptor <=> 2-Methylbut-2-enoyl-CoA + Reduced acceptor (R03172, EC 1.3.8.1, 1.3.8.5, 1.3.8.7). Catalysed by butyryl-CoA dehydrogenase: ACADS (100669421); acyl-CoA dehydrogenase: ACADM; short-chain 2-methylacyl-CoA dehydrogenase: ACADSB (100658432).
2-Methylbut-2-enoyl-CoA => (2S,3S)-3-Hydroxy-2-methylbutanoyl-CoA. (2S,3S)-3-Hydroxy-2-methylbutanoyl-CoA <=> 2-Methylbut-2-enoyl-CoA + H2O (R04204, EC 4.2.1.17). Catalysed by enoyl-CoA hydratase: ECHS1 (100655867); enoyl-CoA hydratase / 3-hydroxyacyl-CoA dehydrogenase / 3,2-trans-enoyl-CoA isomerase: EHHADH (100677184); enoyl-CoA hydratase / long-chain 3-hydroxyacyl-CoA dehydrogenase: HADHA (100675857).
(2S,3S)-3-Hydroxy-2-methylbutanoyl-CoA <=> 2-Methylacetoacetyl-CoA. (2S,3S)-3-Hydroxy-2-methylbutanoyl-CoA + NAD+ <=> 2-Methylacetoacetyl-CoA + NADH + H+ (R04203, EC 1.1.1.178, 1.1.1.35). Catalysed by 3-hydroxyacyl-CoA dehydrogenase: HADH (100658675); enoyl-CoA hydratase / 3-hydroxyacyl-CoA dehydrogenase / 3,2-trans-enoyl-CoA isomerase: EHHADH; 3-hydroxyacyl-CoA dehydrogenase / 3-hydroxy-2-methylbutyryl-CoA dehydrogenase: HSD17B10 (100676457).
2-Methylacetoacetyl-CoA => Propanoyl-CoA + Acetyl-CoA. Propanoyl-CoA + Acetyl-CoA <=> CoA + 2-Methylacetoacetyl-CoA (R00927, EC 2.3.1.16). Catalysed by acetyl-CoA acyltransferase 2: ACAA2 (100669834); acetyl-CoA acyltransferase: HADHB (100671092); acetyl-CoA acyltransferase 1: ACAA1 (100667518).
Acetyl-CoA <=> Acetoacetyl-CoA. 2 Acetyl-CoA <=> CoA + Acetoacetyl-CoA (R00238, EC 2.3.1.16, 2.3.1.9). Catalysed by acetyl-CoA C-acetyltransferase: ACAT1 (100660698), ACAT2 (100663457); acetyl-CoA acyltransferase 2: ACAA2; acetyl-CoA acyltransferase: HADHB; acetyl-CoA acyltransferase 1: ACAA1.
Acetyl-CoA + Acetoacetyl-CoA => (S)-3-Hydroxy-3-methylglutaryl-CoA. (S)-3-Hydroxy-3-methylglutaryl-CoA + CoA <=> Acetyl-CoA + H2O + Acetoacetyl-CoA (R01978, EC 2.3.3.10). Catalysed by hydroxymethylglutaryl-CoA synthase: HMGCS1 (100661527).
[Dihydrolipoyllysine-residue (2-methylpropanoyl)transferase] S-(2-methylpropanoyl)dihydrolipoyllysine => 2-Methylpropanoyl-CoA + Enzyme N6-(dihydrolipoyl)lysine. 2-Methylpropanoyl-CoA + Enzyme N6-(dihydrolipoyl)lysine <=> CoA + [Dihydrolipoyllysine-residue (2-methylpropanoyl)transferase] S-(2-methylpropanoyl)dihydrolipoyllysine (R02662, EC 2.3.1.168). Catalysed by 2-oxoisovalerate dehydrogenase E2 component (dihydrolipoyl transacylase): DBT.
2-Methylpropanoyl-CoA => 2-Methylprop-2-enoyl-CoA. 2-Methylpropanoyl-CoA + Acceptor <=> 2-Methylprop-2-enoyl-CoA + Reduced acceptor (R02661, EC 1.3.8.1, 1.3.8.5, 1.3.8.7, 1.3.99.-). Catalysed by butyryl-CoA dehydrogenase: ACADS; acyl-CoA dehydrogenase: ACADM; short-chain 2-methylacyl-CoA dehydrogenase: ACADSB; isobutyryl-CoA dehydrogenase: ACAD8 (100654909).
2-Methylprop-2-enoyl-CoA => (S)-3-Hydroxyisobutyryl-CoA. 2-Methylprop-2-enoyl-CoA + H2O <=> (S)-3-Hydroxyisobutyryl-CoA (R04224, EC 4.2.1.17). Catalysed by enoyl-CoA hydratase: ECHS1; enoyl-CoA hydratase / 3-hydroxyacyl-CoA dehydrogenase / 3,2-trans-enoyl-CoA isomerase: EHHADH; enoyl-CoA hydratase / long-chain 3-hydroxyacyl-CoA dehydrogenase: HADHA.
(S)-3-Hydroxyisobutyryl-CoA => (S)-3-Hydroxyisobutyrate. (S)-3-Hydroxyisobutyryl-CoA + H2O <=> CoA + (S)-3-Hydroxyisobutyrate (R05064, EC 3.1.2.4). Catalysed by 3-hydroxyisobutyryl-CoA hydrolase: HIBCH (100669824).
(S)-3-Hydroxyisobutyrate <=> (S)-Methylmalonate semialdehyde. (S)-3-Hydroxyisobutyrate + NAD+ <=> (S)-Methylmalonate semialdehyde + NADH + H+ (R05066, EC 1.1.1.31). Catalysed by 3-hydroxyisobutyrate dehydrogenase: HIBADH (100675642).
(S)-Methylmalonate semialdehyde => Methylmalonate. (S)-Methylmalonate semialdehyde + NAD+ + H2O <=> Methylmalonate + NADH + H+ (R03869, EC 1.2.1.3). Catalysed by aldehyde dehydrogenase (NAD+): ALDH2 (100657192), ALDH16A1 (100657230), ALDH3A2 (100657295), ALDH1B1 (100674891); aldehyde dehydrogenase family 9 member A1: ALDH9A1 (100654610); aldehyde dehydrogenase family 7 member A1: ALDH7A1 (100656260).
Methylmalonate => (R)-Methylmalonyl-CoA. Methylmalonate + CoA + ATP <=> (R)-Methylmalonyl-CoA + AMP + Diphosphate (R03383, EC 6.2.1.-). Catalysed by malonyl-CoA/methylmalonyl-CoA synthetase: ACSF3 (100665435).
(S)-Methylmalonate semialdehyde => Methylmalonate. Methylmalonate + Hydrogen peroxide <=> (S)-Methylmalonate semialdehyde + Oxygen + H2O (R03871, EC 1.2.3.1). Catalysed by aldehyde oxidase: 100662726, 100665003, 100665288, AOX1 (100665571).
3-Methylcrotonyl-CoA <=> 3-Hydroxyisovaleryl-CoA. 3-Hydroxyisovaleryl-CoA <=> 3-Methylcrotonyl-CoA + H2O (R04137, EC 4.2.1.17). Catalysed by enoyl-CoA hydratase: ECHS1; enoyl-CoA hydratase / 3-hydroxyacyl-CoA dehydrogenase / 3,2-trans-enoyl-CoA isomerase: EHHADH; enoyl-CoA hydratase / long-chain 3-hydroxyacyl-CoA dehydrogenase: HADHA.
Acetoacetate <=> Acetoacetyl-CoA. Succinyl-CoA + Acetoacetate <=> Succinate + Acetoacetyl-CoA (R00410, EC 2.8.3.5). Catalysed by 3-oxoacid CoA-transferase: OXCT1 (100669554), 104846362, OXCT2 (104846363).
Acetoacetate => Acetoacetyl-CoA. ATP + Acetoacetate + CoA <=> AMP + Diphosphate + Acetoacetyl-CoA (R01357, EC 6.2.1.16). Catalysed by acetoacetyl-CoA synthetase: AACS (100670937).
L-Valine <=> 3-Methyl-2-oxobutanoic acid. L-Valine + 2-Oxoglutarate <=> 3-Methyl-2-oxobutanoic acid + L-Glutamate (R01214, EC 2.6.1.42). Catalysed by branched-chain amino acid aminotransferase: BCAT2, BCAT1.
(R)-3-Amino-2-methylpropanoate <=> 2-Methyl-3-oxopropanoate. (R)-3-Amino-2-methylpropanoate + Pyruvate <=> 2-Methyl-3-oxopropanoate + L-Alanine (R02050, EC 2.6.1.40). Catalysed by alanine-glyoxylate transaminase / (R)-3-amino-2-methylpropionate-pyruvate transaminase: AGXT2 (100668434).
2-Methyl-3-oxopropanoate => Propanoyl-CoA. 2-Methyl-3-oxopropanoate + CoA + NAD+ <=> Propanoyl-CoA + CO2 + NADH + H+ (R00922, EC 1.2.1.27). Catalysed by malonate-semialdehyde dehydrogenase (acetylating) / methylmalonate-semialdehyde dehydrogenase: ALDH6A1 (100672226).
L-Isoleucine => (S)-3-Methyl-2-oxopentanoic acid. L-Isoleucine + H2O + Oxygen <=> (S)-3-Methyl-2-oxopentanoic acid + Ammonia + Hydrogen peroxide (R02197, EC 1.4.3.2). Catalysed by L-amino-acid oxidase: 100657023, IL4I1 (100665294), 100677374.
L-Isoleucine <=> (S)-3-Methyl-2-oxopentanoic acid. L-Isoleucine + 2-Oxoglutarate <=> (S)-3-Methyl-2-oxopentanoic acid + L-Glutamate (R02199, EC 2.6.1.42). Catalysed by branched-chain amino acid aminotransferase: BCAT2, BCAT1.
L-3-Aminoisobutanoate <=> (S)-Methylmalonate semialdehyde. L-3-Aminoisobutanoate + 2-Oxoglutarate <=> (S)-Methylmalonate semialdehyde + L-Glutamate (R04188, EC 2.6.1.22). Catalysed by 4-aminobutyrate aminotransferase / (S)-3-amino-2-methylpropionate transaminase: ABAT (100666671).

This pathway is Valine, leucine and isoleucine degradation - Loxodonta africana (African savanna elephant).
KEGG pathway lav00280
Class: Metabolism > Amino acid metabolism

## Modules complete in this genome
Leucine degradation, leucine => acetoacetate + acetyl-CoA (M00036)
Propanoyl-CoA metabolism, propanoyl-CoA => succinyl-CoA (M00741)
